One subsystem of KBase model GCF_000009725.1, a genome-scale metabolic model of Synechocystis sp. PCC 6803: 19 reactions and 15 genes.
The model file names no subsystems; reactions are grouped by the subsystem or pathway that their identifiers have in BiGG, VMH, KEGG or MetaCyc, so a group may be only a fragment of its pathway.

reaction | equation | compartment | EC | gene rule | PMID
rxn03397_c0 | S-Adenosyl-L-methionine + 2-Octaprenyl-6-methoxy-1,4-benzoquinone → S-Adenosyl-homocysteine + H+ + 2-Octaprenyl-3-methyl-6-methoxy-1,4-benzoquinone | cytosol | 2.1.1.201 | SGL_RS12085 | -
2-Octaprenyl-3-methyl-6-methoxy-1,4-benzoquinone ,NADPH2:oxygen oxidoreductase | NADPH + O2 + H+ + 2-Octaprenyl-3-methyl-6-methoxy-1,4-benzoquinone → H2O + NADP + 2-Octaprenyl-3-methyl-5-hydroxy-6-methoxy-1,4-benzoquinone | cytosol | 1.14.13.- | - | -
3-demethylubiquinone-9 3-o-methyltransferase | S-Adenosyl-L-methionine + 2-Octaprenyl-3-methyl-5-hydroxy-6-methoxy-1,4-benzoquinone → S-Adenosyl-homocysteine + H+ + Ubiquinone-8 | cytosol | 2.1.1.64 | - | -
L-Tyrosine:2-oxoglutarate aminotransferase | 2-Oxoglutarate + L-Tyrosine ⇌ L-Glutamate + p-hydroxyphenylpyruvate | cytosol | 2.6.1.1, 2.6.1.5, 2.6.1.57 | (SGL_RS03410 and SGL_RS13785 and SGL_RS16530) or SGL_RS08515 | -
4-Hydroxyphenylpyruvate:oxygen oxidoreductase (hydroxylating,decarboxylating) | O2 + p-hydroxyphenylpyruvate ⇌ CO2 + Homogentisate | cytosol | 1.13.11.27 | SGL_RS15355 | -
rxn04674 | S-Adenosyl-L-methionine + Demethylphylloquinone → S-Adenosyl-homocysteine + H+ + Vitamin K1 | cytosol | 2.1.1.163 | SGL_RS12085 | -
Chorismate hydroxymutase | Chorismate ⇌ Isochorismate | cytosol | 5.4.4.2, 5.4.99.6 | SGL_RS09915 | -
2-succinyl-5-enolpyruvyl-6-hydroxy-3-cyclohexene-1-carboxylate synthase | 2-Oxoglutarate + H+ + Isochorismate → CO2 + 2-Succinyl-5-enolpyruvyl-6-hydroxy-3-cyclohexene-1-carboxylate | cytosol | 2.2.1.9 | SGL_RS14335 | -
2-succinyl-6-hydroxy-2,4-cyclohexadiene-1-carboxylate synthase | 2-Succinyl-5-enolpyruvyl-6-hydroxy-3-cyclohexene-1-carboxylate → Pyruvate + SHCHC | cytosol | 4.2.99.20 | - | -
(1R,6R)-6-hydroxy-2-succinylcyclohexa-2,4-diene-1-carboxylate hydrolyase (2-succinylbenzoate-forming) | SHCHC → H2O + Succinylbenzoate | cytosol | 4.2.1.113 | SGL_RS13720 | -
O-Succinylbenzoate:CoA ligase (AMP-forming) | ATP + CoA + Succinylbenzoate → PPi + AMP + H+ + Succinylbenzoyl-CoA | cytosol | 6.2.1.26 | SGL_RS14105 | -
O-Succinylbenzoyl-CoA 1,4-dihydroxy-2-naphthoate-lyase | Succinylbenzoyl-CoA → CoA + 1-4-Dihydroxy-2-naphthoate | cytosol | 4.1.3.36 | SGL_RS06810 | -
4-(2-carboxyphenyl)-4-oxobutanoyl-CoA dehydratase (cyclizing) | H+ + Succinylbenzoyl-CoA → H2O + 1,4-Dihydroxy-2-naphthoyl-CoA | cytosol | 4.1.3.36 | SGL_RS06810 | -
chorismate pyruvate-lyase (4-hydroxybenzoate-forming) | Chorismate → Pyruvate + 4-Hydroxybenzoate | cytosol | 4.1.3.40 | - | -
solanesyl-diphosphate:4-hydroxybenzoate nonaprenyltransferase | 4-Hydroxybenzoate + Solanesyl diphosphate ⇌ PPi + H+ + Nonaprenyl-4-hydroxybenzoate | cytosol | 2.5.1.39 | SGL_RS16820 | -
all-trans-octaprenyl-diphosphate:4-hydroxybenzoate 3-octaprenyltransferase | 4-Hydroxybenzoate + Farnesylfarnesylgeraniol → PPi + H+ + 3-Octaprenyl-4-hydroxybenzoate | cytosol | 2.5.1.-, 2.5.1.39 | SGL_RS16820 | -
3-octaprenyl-4-hydroxybenzoate carboxy-lyase | H+ + 3-Octaprenyl-4-hydroxybenzoate → CO2 + 2-Octaprenylphenol | cytosol | 4.1.1.- | SGL_RS03420 or SGL_RS02795 | -
rxn03394 | NADPH + O2 + H+ + 2-Octaprenylphenol → H2O + NADP + 2-Octaprenyl-6-hydroxyphenol | cytosol | 1.14.13.- | SGL_RS07270 | -
S-adenosyl-L-methionine:3-(all-trans-octaprenyl)benzene-1,2-diol 2-O-methyltransferase | S-Adenosyl-L-methionine + 2-Octaprenyl-6-hydroxyphenol → S-Adenosyl-homocysteine + H+ + 2-Octaprenyl-6-methoxyphenol | cytosol | 2.1.1.222 | - | -

Genes: SGL_RS06810, SGL_RS16820, SGL_RS12085, SGL_RS03410, SGL_RS13785, SGL_RS16530, SGL_RS08515, SGL_RS15355, SGL_RS03420, SGL_RS02795, SGL_RS14335, SGL_RS07270, SGL_RS14105, SGL_RS09915, SGL_RS13720

Subsystem: Ubiquinone and other terpenoid-quinone biosynthesis